One subsystem of EMBL GEMs Pararhizobium polonicum F5 1, a genome-scale metabolic model of Pararhizobium polonicum F5 1: 3 reactions and 3 genes.
The model file names no subsystems; reactions are grouped by the subsystem or pathway that their identifiers have in BiGG, VMH, KEGG or MetaCyc, so a group may be only a fragment of its pathway.

- 2 Glyoxylate + H+ → 2-Hydroxy-3-oxopropanoate + CO2 in the cytosol. Glyoxalate carboligase (EC 4.1.1.47), encoded by WP_068959079.1.
- Glyoxylate + H+ + Nicotinamide adenine dinucleotide - reduced → Glycolate + Nicotinamide adenine dinucleotide in the cytosol. Glycolate dehydrogenase (NAD) (EC 1.1.1.79), encoded by WP_068952282.1 or WP_068954318.1.
- Glyoxylate + H+ + Nicotinamide adenine dinucleotide phosphate - reduced → Glycolate + Nicotinamide adenine dinucleotide phosphate in the cytosol. Glycolate dehydrogenase (NADP) (EC 1.1.1.79), encoded by WP_068952282.1 or WP_068954318.1.

Genes: WP_068959079.1, WP_068952282.1, WP_068954318.1

Subsystem: Glyoxylate Metabolism